# Chloroalkane and chloroalkene degradation - Poseidonibacter parvus
KEGG pathway alp00625
Organism: Poseidonibacter parvus (Prokaryotes > Bacteria > Campylobacterota > Poseidonibacter)
Projected from a reference pathway through KEGG orthologs, so not all of it need apply to this organism.
Class: Metabolism > Xenobiotics biodegradation and metabolism

Reactions
2-Chloroethanol => Chloroacetaldehyde. 2-Chloroethanol + 2 Ferricytochrome c <=> Chloroacetaldehyde + 2 Ferrocytochrome c + 2 H+ (R05285, EC 1.1.2.8). Catalysed by alcohol dehydrogenase (cytochrome c): LPB137_02700.
Chloroacetic acid => Glycolate. Chloroacetic acid + H2O <=> Glycolate + Hydrochloric acid (R05287, EC 3.8.1.2). Catalysed by 2-haloacid dehalogenase: LPB137_04820.
